One subsystem of EMBL GEMs Paenibacillus durus DSM 1735, a genome-scale metabolic model of Paenibacillus durus DSM 1735: 3 reactions.
The model file names no subsystems; reactions are grouped by the subsystem or pathway that their identifiers have in BiGG, VMH, KEGG or MetaCyc, so a group may be only a fragment of its pathway.

- ATP + 9 CoA + 7 FAD + 8 H2O + 8 NAD+ + Octadecenoate (n-C18:1) => 9 Acetyl-CoA + AMP + 7 FADH2 + 8 H+ + 8 NADH + Diphosphate in the cytosol. FAO10, no gene assigned.
- ATP + 8 CoA + 7 FAD + 7 H2O + Hexadecanoate (n-C16:0) + 7 NAD+ => 8 Acetyl-CoA + AMP + 7 FADH2 + 7 H+ + 7 NADH + Diphosphate in the cytosol. Fatty acid oxidation (n-C16:0), no gene assigned.
- 3 H+ + Malonyl-CoA + 2 NADPH + Octadecanoate (n-C18:0) => CO2 + CoA + H2O + 2 NADP+ + Arachidic acid in the cytosol. FAS200, no gene assigned.

Subsystem: Fatty Acid Metabolism